One subsystem of EMBL GEMs Chroococcidiopsis thermalis PCC 7203, a genome-scale metabolic model of Chroococcidiopsis thermalis PCC 7203: 3 reactions and 1 gene.
The model file names no subsystems; reactions are grouped by the subsystem or pathway that their identifiers have in BiGG, VMH, KEGG or MetaCyc, so a group may be only a fragment of its pathway.

reaction | equation | compartment | EC | gene rule | PMID
Dihydropyrimidinase (5,6-dihydrouracil) | 5,6-dihydrouracil + H2O => H+ + N-Carbamoyl-beta-alanine | cytosol | 3.5.2.2 | - | -
B-ureidopropionase | 2 H+ + H2O + N-Carbamoyl-beta-alanine => Beta-Alanine + CO2 + Ammonium | cytosol | 3.5.1.6 | WP_015153023.1 | -
Dihydrouracil dehydrogenase (NADP) | 5,6-dihydrouracil + Nicotinamide adenine dinucleotide phosphate <=> H+ + Nicotinamide adenine dinucleotide phosphate - reduced + Uracil | cytosol | 1.3.1.2 | - | -

Subsystem: Pyrimidine catabolism